MapMan bin: RNA biosynthesis > RNA polymerase II-dependent transcription > transcription co-activation > TAF module shared with SAGA/TFIId complexes
Species: Brassica rapa
Database: MapMan bin assignment (PLAZA 5.0)
Identifier: 15.3.4.1
Parent bin: RNA biosynthesis > RNA polymerase II-dependent transcription > transcription co-activation
Child terms with annotated genes: RNA biosynthesis > RNA polymerase II-dependent transcription > transcription co-activation > TAF module shared with SAGA/TFIId complexes > component TAF5 (2); RNA biosynthesis > RNA polymerase II-dependent transcription > transcription co-activation > TAF module shared with SAGA/TFIId complexes > component TAF6 (2); RNA biosynthesis > RNA polymerase II-dependent transcription > transcription co-activation > TAF module shared with SAGA/TFIId complexes > component TAF9 (1); RNA biosynthesis > RNA polymerase II-dependent transcription > transcription co-activation > TAF module shared with SAGA/TFIId complexes > component TAF10 (2); RNA biosynthesis > RNA polymerase II-dependent transcription > transcription co-activation > TAF module shared with SAGA/TFIId complexes > component TAF12 (4)

RNA biosynthesis > RNA polymerase II-dependent transcription > transcription co-activation > TAF module shared with SAGA/TFIId complexes > component TAF5 (2):
BraA02t08956Z, BraA09t36273Z

RNA biosynthesis > RNA polymerase II-dependent transcription > transcription co-activation > TAF module shared with SAGA/TFIId complexes > component TAF6 (2):
BraA08t35564Z, BraA10t42614Z

RNA biosynthesis > RNA polymerase II-dependent transcription > transcription co-activation > TAF module shared with SAGA/TFIId complexes > component TAF9 (1):
- BraA08t32170Z

RNA biosynthesis > RNA polymerase II-dependent transcription > transcription co-activation > TAF module shared with SAGA/TFIId complexes > component TAF10 (2):
BraA01t00615Z, BraA08t33811Z

RNA biosynthesis > RNA polymerase II-dependent transcription > transcription co-activation > TAF module shared with SAGA/TFIId complexes > component TAF12 (4):
BraA01t04275Z, BraA05t22689Z, BraA06t24489Z, BraA09t41409Z
